# Planococcus sp. X10-3

Carbohydrate-active enzymes of this genome, by CAZy family (locus or protein name [GenBank protein]).
Taxonomy ID: 3061240
Lineage: cellular organisms; Bacteria; Bacillati; Bacillota; Bacilli; Caryophanales; Caryophanaceae; Planococcus
Glycoside Hydrolases (GH) in 12 proteins; GlycosylTransferases (GT) in 27 proteins; Carbohydrate Esterases (CE) in 2 proteins; Carbohydrate-Binding Modules (CBM) in 9 proteins

GH3
  DHX103_10685 (NagZ) [XQU01342.1]
GH13
  DHX103_02805 [XQU02861.1]
  DHX103_12415 [XQU01670.1]
  DHX103_12365 [XQU01660.1]
  DHX103_12400 [XQU01667.1]
GH32
  DHX103_01850 [XQU02676.1]
GH65
  DHX103_10615 [XQU01329.1]
  DHX103_10585 [XQU01325.1]
GH73
  DHX103_08690 [XQU00967.1]
GH171
  DHX103_10710 [XQU01346.1]
GHnc
  DHX103_16070 [XQU02312.1]
GT2
  DHX103_03825 (fragment) [XQU03052.1]
  DHX103_05245 [XQU03331.1]
  DHX103_03255 [XQU02947.1]
  DHX103_09775 [XQU01178.1]
  DHX103_04945 [XQU03272.1]
GT4
  DHX103_03645 [XQU03019.1]
  DHX103_10240 [XQU01268.1]
  DHX103_00900 (BshA) [XQU02496.1]
  DHX103_03615 [XQU03013.1]
  DHX103_03815 [XQU03050.1]
  DHX103_03465 [XQU02988.1]
  DHX103_03960 [XQU03078.1]
  DHX103_03295 [XQU02954.1]
  DHX103_03820 [XQU03051.1]
  DHX103_03805 [XQU03048.1]
GT5
  DHX103_09290 (GlgA) [XQU01082.1]
GT26
  DHX103_03430 [XQU02981.1]
  DHX103_03965 [XQU03079.1]
  DHX103_03265 [XQU02949.1]
  DHX103_03435 (fragment) [XQU02982.1]
GT28
  DHX103_00590 [XQU02436.1]
  DHX103_00215 [XQU02363.1]
GT51
  DHX103_14250 [XQU01969.1]
  DHX103_00835 [XQU02483.1]
GT119
  DHX103_10295 [XQU01279.1]
  DHX103_02165 [XQU02737.1]
GT122
  DHX103_03640 [XQU03018.1]
CE4+CBM50+CBM50+CBM50
  DHX103_03220 [XQU02940.1]
CE9
  DHX103_10730 (NagA) [XQU01349.1]
CBM48+GH13
  DHX103_09275 (GlgB) (fragment) [XQU01079.1]
CBM50
  DHX103_01090 [XQU02531.1]
  DHX103_15125 [XQU02135.1]
  DHX103_03885 [XQU03063.1]
  DHX103_05680 [XQU03414.1]
  DHX103_01265 [XQU02566.1]
CBM50+CBM50
  DHX103_09605 [XQU01145.1]
CBM50+CBM50+CBM50
  DHX103_09185 [XQU01061.1]